Target: A6IIZ5
Organism: Rattus norvegicus (translated from human by orthology)
Evidence: text mining, prediction, high-throughput screens or automatic expansion of pathway diagrams; not curated as such by hand
Identifier: A6IIZ5

Text-mined or predicted regulation:
- Transcription factors without a cited paper, each regulates transcription of A6IIZ5: A6IHU9 [HOCOMOCO, JASPAR, PAZAR, DoRothEA confidence C]; Esr1, Fos, Gata2 [PAZAR, DoRothEA confidence D]